AGORA2 Ureaplasma parvum serovar 14 str ATCC 33697: Glutathione metabolism
Organism: Ureaplasma parvum serovar 14 str ATCC 33697
3 reactions and 4 genes.

1. Alanyl Aminopeptidase (Cys-Gly), EC 3.4.11.1, 3.4.11.2, 3.4.11.23, 3.4.13.-, 3.4.13.18
   L-cysteinylglycine + H2O -> L-cysteine + Glycine  (cytosol)
   Genes: UPA14_RS02450 or UPA14_RS00755 or UPA14_RS00910

2. Glutathione: 15-HPETE oxidoreductase
   15(S)-HPETE(1-) + 2 Reduced glutathione <-> Oxidized glutathione + H2O + (15S)-15-Hydroxy-5,8,11-cis-13-trans-eicosatetraenoate  (cytosol)
   Genes: WP_038105891.1

3. Glutathione Peroxidase, EC 1.11.1.9
   2 Reduced glutathione + Hydrogen peroxide -> Oxidized glutathione + 2 H2O  (cytosol)
   Genes: WP_038105891.1 or WP_038105891.1